# Ubiquinone and other terpenoid-quinone biosynthesis - Aegilops tauschii (wheat D)
KEGG pathway ats00130
Organism: Aegilops tauschii (wheat D) (Eukaryotes > Plants > Monocots > Grass family)
Projected from a reference pathway through KEGG orthologs, so not all of it need apply to this organism.
Class: Metabolism > Metabolism of cofactors and vitamins

Tocopherol/tocotorienol biosynthesis, homogentisate + phytyl/geranylgeranyl-PP => tocopherol/tocotorienol (module M00112, complete in this genome):
1) Phytyl diphosphate + Homogentisate => 2-Methyl-6-phytylquinol. Phytyl diphosphate + Homogentisate <=> 2-Methyl-6-phytylquinol + Diphosphate + CO2 (R07500, EC 2.5.1.115). Catalysed by homogentisate phytyltransferase / homogentisate geranylgeranyltransferase: 109738157, 109781124, 109751933.
2) 2-Methyl-6-phytylquinol => 2,3-Dimethyl-5-phytylquinol. 2-Methyl-6-phytylquinol + S-Adenosyl-L-methionine <=> 2,3-Dimethyl-5-phytylquinol + S-Adenosyl-L-homocysteine (R07501, EC 2.1.1.295). Catalysed by MPBQ/MSBQ methyltransferase: 109759333, 109753840, 109759692.
3) 2,3-Dimethyl-5-phytylquinol <=> gamma-Tocopherol (R07502, EC 5.5.1.24). Catalysed by tocopherol cyclase: 109734383.
4) gamma-Tocopherol => alpha-Tocopherol. S-Adenosyl-L-methionine + gamma-Tocopherol <=> S-Adenosyl-L-homocysteine + alpha-Tocopherol (R07236, EC 2.1.1.95). Catalysed by tocopherol O-methyltransferase: 109744847.
5) From the product of step 1: 2-Methyl-6-phytylquinol <=> delta-Tocopherol (R07503, EC 5.5.1.24). Catalysed by tocopherol cyclase: 109734383.
6) delta-Tocopherol => beta-Tocopherol. delta-Tocopherol + S-Adenosyl-L-methionine <=> beta-Tocopherol + S-Adenosyl-L-homocysteine (R07504, EC 2.1.1.95). Catalysed by tocopherol O-methyltransferase: 109744847.
7) From the substrate of step 1: Geranylgeranyl diphosphate + Homogentisate => 6-Geranylgeranyl-2-methylbenzene-1,4-diol. Geranylgeranyl diphosphate + Homogentisate <=> Diphosphate + 6-Geranylgeranyl-2-methylbenzene-1,4-diol + CO2 (R10708, EC 2.5.1.116). Catalysed by homogentisate phytyltransferase / homogentisate geranylgeranyltransferase: 109738157, 109781124, 109751933.
8) 6-Geranylgeranyl-2-methylbenzene-1,4-diol => 6-Geranylgeranyl-2,3-dimethylbenzene-1,4-diol. S-Adenosyl-L-methionine + 6-Geranylgeranyl-2-methylbenzene-1,4-diol <=> S-Adenosyl-L-homocysteine + 6-Geranylgeranyl-2,3-dimethylbenzene-1,4-diol (R10710, EC 2.1.1.295). Catalysed by MPBQ/MSBQ methyltransferase: 109759333, 109753840, 109759692.
9) 6-Geranylgeranyl-2,3-dimethylbenzene-1,4-diol => gamma-Tocotrienol. gamma-Tocotrienol <=> 6-Geranylgeranyl-2,3-dimethylbenzene-1,4-diol (R10624, EC 5.5.1.24). Catalysed by tocopherol cyclase: 109734383.
10) gamma-Tocotrienol => alpha-Tocotrienol. S-Adenosyl-L-methionine + gamma-Tocotrienol <=> S-Adenosyl-L-homocysteine + alpha-Tocotrienol (R10491, EC 2.1.1.95). Catalysed by tocopherol O-methyltransferase: 109744847.
11) From the product of step 7: 6-Geranylgeranyl-2-methylbenzene-1,4-diol => delta-Tocotrienol. delta-Tocotrienol <=> 6-Geranylgeranyl-2-methylbenzene-1,4-diol (R10623, EC 5.5.1.24). Catalysed by tocopherol cyclase: 109734383.
12) delta-Tocotrienol => beta-Tocotrienol. S-Adenosyl-L-methionine + delta-Tocotrienol <=> S-Adenosyl-L-homocysteine + beta-Tocotrienol (R10492, EC 2.1.1.95). Catalysed by tocopherol O-methyltransferase: 109744847.

Phylloquinone biosynthesis, chorismate (+ phytyl-PP) => phylloquinol (module M00932, complete in this genome):
1) Chorismate <=> Isochorismate (R01717, EC 5.4.4.2). Catalysed by menaquinone-specific isochorismate synthase: 109770105; isochorismate synthase / 2-succinyl-5-enolpyruvyl-6-hydroxy-3-cyclohexene-1-carboxylate synthase / 2-succinyl-6-hydroxy-2,4-cyclohexadiene-1-carboxylate synthase / o-succinylbenzoate synthase: 109752118.
2) Isochorismate => 2-Succinyl-5-enolpyruvyl-6-hydroxy-3-cyclohexene-1-carboxylate. Isochorismate + 2-Oxoglutarate <=> 2-Succinyl-5-enolpyruvyl-6-hydroxy-3-cyclohexene-1-carboxylate + CO2 (R08165, EC 2.2.1.9). Catalysed by isochorismate synthase / 2-succinyl-5-enolpyruvyl-6-hydroxy-3-cyclohexene-1-carboxylate synthase / 2-succinyl-6-hydroxy-2,4-cyclohexadiene-1-carboxylate synthase / o-succinylbenzoate synthase: 109752118.
3) 2-Succinyl-5-enolpyruvyl-6-hydroxy-3-cyclohexene-1-carboxylate => (1R,6R)-6-Hydroxy-2-succinylcyclohexa-2,4-diene-1-carboxylate. 2-Succinyl-5-enolpyruvyl-6-hydroxy-3-cyclohexene-1-carboxylate <=> (1R,6R)-6-Hydroxy-2-succinylcyclohexa-2,4-diene-1-carboxylate + Pyruvate (R08166, EC 4.2.99.20). Catalysed by isochorismate synthase / 2-succinyl-5-enolpyruvyl-6-hydroxy-3-cyclohexene-1-carboxylate synthase / 2-succinyl-6-hydroxy-2,4-cyclohexadiene-1-carboxylate synthase / o-succinylbenzoate synthase: 109752118.
4) (1R,6R)-6-Hydroxy-2-succinylcyclohexa-2,4-diene-1-carboxylate => 2-Succinylbenzoate. 2-Succinylbenzoate + H2O <=> (1R,6R)-6-Hydroxy-2-succinylcyclohexa-2,4-diene-1-carboxylate (R04031, EC 4.2.1.113). Catalysed by isochorismate synthase / 2-succinyl-5-enolpyruvyl-6-hydroxy-3-cyclohexene-1-carboxylate synthase / 2-succinyl-6-hydroxy-2,4-cyclohexadiene-1-carboxylate synthase / o-succinylbenzoate synthase: 109752118.
5) 2-Succinylbenzoate => 2-Succinylbenzoyl-CoA. ATP + 2-Succinylbenzoate + CoA <=> AMP + Diphosphate + 2-Succinylbenzoyl-CoA (R04030, EC 6.2.1.26). Catalysed by o-succinylbenzoate---CoA ligase: 109758264.
6) 2-Succinylbenzoyl-CoA <=> 1,4-Dihydroxy-2-naphthoyl-CoA. 2-Succinylbenzoyl-CoA <=> 1,4-Dihydroxy-2-naphthoyl-CoA + H2O (R07263, EC 4.1.3.36). Catalysed by naphthoate synthase: 109783613.
7) 1,4-Dihydroxy-2-naphthoyl-CoA => 1,4-Dihydroxy-2-naphthoate. 1,4-Dihydroxy-2-naphthoyl-CoA + H2O <=> 1,4-Dihydroxy-2-naphthoate + CoA (R07262, EC 3.1.2.28). Catalysed by 1,4-dihydroxy-2-naphthoyl-CoA hydrolase: 109759559, 109774910, 109786370, 109739334, 109739581, 109786371.
8) 1,4-Dihydroxy-2-naphthoate => 2-Carboxy-1,4-naphthoquinone. Reaction R12254. No gene is listed for this step.
9) 2-Carboxy-1,4-naphthoquinone + Phytyl diphosphate => 2-Phytyl-1,4-naphthoquinone. Phytyl diphosphate + 2-Carboxy-1,4-naphthoquinone <=> 2-Phytyl-1,4-naphthoquinone + Diphosphate + CO2 (R12255, EC 2.5.1.130). Catalysed by 2-carboxy-1,4-naphthoquinone phytyltransferase: 109756016, 109755307.
10) 2-Phytyl-1,4-naphthoquinone => Demethylphylloquinol. 2-Phytyl-1,4-naphthoquinone + NADPH + H+ <=> Demethylphylloquinol + NADP+ (R11061, EC 1.6.5.12). Catalysed by demethylphylloquinone reductase: 109746764.
11) Demethylphylloquinol => Phylloquinol. Demethylphylloquinol + S-Adenosyl-L-methionine <=> Phylloquinol + S-Adenosyl-L-homocysteine (R04994, EC 2.1.1.329). Catalysed by demethylphylloquinol methyltransferase: 109735764.

Plastoquinone biosynthesis, homogentisate + solanesyl-PP => plastoquinol (module M00933, complete in this genome):
1) Homogentisate + all-trans-Nonaprenyl diphosphate => 2-Methyl-6-solanyl-1,4-benzoquinol. Homogentisate + all-trans-Nonaprenyl diphosphate <=> 2-Methyl-6-solanyl-1,4-benzoquinol + Diphosphate + CO2 (R08782, EC 2.5.1.117). Catalysed by homogentisate solanesyltransferase: 109781870.
2) 2-Methyl-6-solanyl-1,4-benzoquinol => Plastoquinol-9. S-Adenosyl-L-methionine + 2-Methyl-6-solanyl-1,4-benzoquinol <=> S-Adenosyl-L-homocysteine + Plastoquinol-9 (R10709, EC 2.1.1.295). Catalysed by MPBQ/MSBQ methyltransferase: 109759333, 109753840, 109759692.

Ubiquinone biosynthesis, eukaryotes, 4-hydroxybenzoate + polyprenyl-PP => ubiquinone (module M00128, partly present):
1) 4-Hydroxybenzoate + all-trans-Polyprenyl diphosphate => 4-Hydroxy-3-polyprenylbenzoate. all-trans-Polyprenyl diphosphate + 4-Hydroxybenzoate <=> 4-Hydroxy-3-polyprenylbenzoate + Diphosphate (R05000, EC 2.5.1.39). Catalysed by 4-hydroxybenzoate polyprenyltransferase: 109771358.
2) 4-Hydroxy-3-polyprenylbenzoate => 3,4-Dihydroxy-5-polyprenylbenzoate. 4-Hydroxy-3-polyprenylbenzoate + 2 Reduced [2Fe-2S] ferredoxin + Oxygen + 2 H+ <=> 3,4-Dihydroxy-5-polyprenylbenzoate + 2 Oxidized [2Fe-2S] ferredoxin + H2O (R08770, EC 1.14.15.45). Catalysed by 4-hydroxy-3-polyprenylbenzoate 5-hydroxylase / 2-methoxy-6-polyprenylphenol 4-hydroxylase: 109774650.
3) 3,4-Dihydroxy-5-polyprenylbenzoate => 3-Methoxy-4-hydroxy-5-polyprenylbenzoate. 3,4-Dihydroxy-5-polyprenylbenzoate + S-Adenosyl-L-methionine <=> 3-Methoxy-4-hydroxy-5-polyprenylbenzoate + S-Adenosyl-L-homocysteine (R08771, EC 2.1.1.114). Catalysed by polyprenyldihydroxybenzoate methyltransferase / 3-demethylubiquinol 3-O-methyltransferase: 109762703.
4) 3-Methoxy-4-hydroxy-5-polyprenylbenzoate => 2-Polyprenyl-6-methoxyphenol. 3-Methoxy-4-hydroxy-5-polyprenylbenzoate <=> 2-Polyprenyl-6-methoxyphenol + CO2 (R08772, EC 4.1.1.130). Catalysed by 4-hydroxy-3-methoxy-5-polyprenylbenzoate decarboxylase: 109746564.
5) 2-Polyprenyl-6-methoxyphenol => 2-Methoxy-6-all-trans-polyprenyl-1,4-benzoquinol. 2-Polyprenyl-6-methoxyphenol + 2 Reduced [2Fe-2S] ferredoxin + Oxygen + 2 H+ <=> 2-Methoxy-6-all-trans-polyprenyl-1,4-benzoquinol + 2 Oxidized [2Fe-2S] ferredoxin + H2O (R13426, EC 1.14.15.46). Catalysed by 4-hydroxy-3-polyprenylbenzoate 5-hydroxylase / 2-methoxy-6-polyprenylphenol 4-hydroxylase: 109774650.
6) 2-Methoxy-6-all-trans-polyprenyl-1,4-benzoquinol => 5-Methoxy-2-methyl-3-(all-trans-polyprenyl)benzene-1,4-diol. S-Adenosyl-L-methionine + 2-Methoxy-6-all-trans-polyprenyl-1,4-benzoquinol <=> S-Adenosyl-L-homocysteine + 5-Methoxy-2-methyl-3-(all-trans-polyprenyl)benzene-1,4-diol (R09737, EC 2.1.1.201). Catalysed by 2-methoxy-6-polyprenyl-1,4-benzoquinol methylase: 109775452.
7) 5-Methoxy-2-methyl-3-(all-trans-polyprenyl)benzene-1,4-diol <=> 2-Polyprenyl-3-methyl-6-methoxy-1,4-benzoquinone. Reaction R13456. No gene is listed for this step.
8) 2-Polyprenyl-3-methyl-6-methoxy-1,4-benzoquinone => 2-Polyprenyl-3-methyl-5-hydroxy-6-methoxy-1,4-benzoquinone. Reaction R13408. No gene is listed for this step.
9) 2-Polyprenyl-3-methyl-5-hydroxy-6-methoxy-1,4-benzoquinone <=> Ubiquinone. 2-Polyprenyl-3-methyl-5-hydroxy-6-methoxy-1,4-benzoquinone + S-Adenosyl-L-methionine <=> Ubiquinone + S-Adenosyl-L-homocysteine (R08781, EC 2.1.1.64). Catalysed by polyprenyldihydroxybenzoate methyltransferase / 3-demethylubiquinol 3-O-methyltransferase: 109762703.

Further reactions:
- Phylloquinone => Phylloquinol. Phylloquinone + NADH + H+ <=> Phylloquinol + NAD+ (R03816, EC 1.6.5.2). Catalysed by NAD(P)H dehydrogenase (quinone): 109740200, 109740226, 109734054, 109768198, 109766743, 109768303, 109783853, 109778619, 109768307, 109755488, 109736733.
- Menaquinone => Menaquinol. Menaquinone + H+ + NADH <=> Menaquinol + NAD+ (R02964, EC 1.6.5.2). Catalysed by NAD(P)H dehydrogenase (quinone): 109740200, 109740226, 109734054, 109768198, 109766743, 109768303, 109783853, 109778619, 109768307, 109755488, 109736733.
- L-Tyrosine => 3-(4-Hydroxyphenyl)pyruvate. L-Tyrosine + 2-Oxoglutarate <=> 3-(4-Hydroxyphenyl)pyruvate + L-Glutamate (R00734, EC 2.6.1.5). Catalysed by tyrosine aminotransferase: 109749918, 109746718, 109779912, 109785695, 109736601.
- 3-(4-Hydroxyphenyl)pyruvate => Homogentisate. 3-(4-Hydroxyphenyl)pyruvate + Oxygen <=> Homogentisate + CO2 (R02521, EC 1.13.11.27). Catalysed by 4-hydroxyphenylpyruvate dioxygenase: 109785265, 109735805.
- 4-Coumarate => p-Coumaroyl-CoA. ATP + 4-Coumarate + CoA <=> AMP + Diphosphate + p-Coumaroyl-CoA (R01616, EC 6.2.1.12). Catalysed by 4-coumarate--CoA ligase: 109733659, 109755186, 109738097, 109754969, 109741493, 109754527, 109739271, 109784645, 109783113, 109781052, 109755189, 109781054, 109755182.
- 2-Hexaprenyl-3-methyl-5-hydroxy-6-methoxy-1,4-benzoquinone => Ubiquinone. 2-Hexaprenyl-3-methyl-5-hydroxy-6-methoxy-1,4-benzoquinone + S-Adenosyl-L-methionine <=> Ubiquinone-6 + S-Adenosyl-L-homocysteine (R02175, EC 2.1.1.64). Catalysed by polyprenyldihydroxybenzoate methyltransferase / 3-demethylubiquinol 3-O-methyltransferase: 109762703.
- trans-Cinnamate => 4-Coumarate. trans-Cinnamate + [Reduced NADPH---hemoprotein reductase] + Oxygen <=> 4-Coumarate + [Oxidized NADPH---hemoprotein reductase] + H2O (R02253, EC 1.14.14.91). Catalysed by trans-cinnamate 4-monooxygenase: 109771714, 109754216, 109762639, 109770341, 109751434, 109777191.
- S-Adenosyl-L-methionine + 3-Demethylubiquinone-9 <=> S-Adenosyl-L-homocysteine + Ubiquinone-9 (R07235, EC 2.1.1.64). Catalysed by polyprenyldihydroxybenzoate methyltransferase / 3-demethylubiquinol 3-O-methyltransferase: 109762703.
- 2-Polyprenyl-6-methoxyphenol + Oxygen <=> 2-Polyprenyl-6-methoxy-1,4-benzoquinone + H2O (R08773, EC 1.14.13.-). Catalysed by 4-hydroxy-3-polyprenylbenzoate 5-hydroxylase / 2-methoxy-6-polyprenylphenol 4-hydroxylase: 109774650.
- 2-Polyprenyl-6-methoxy-1,4-benzoquinone + S-Adenosyl-L-methionine <=> 2-Polyprenyl-3-methyl-6-methoxy-1,4-benzoquinone + S-Adenosyl-L-homocysteine (R08774). Catalysed by 2-methoxy-6-polyprenyl-1,4-benzoquinol methylase: 109775452.

Modules complete in this genome:
- Tocopherol/tocotorienol biosynthesis, homogentisate + phytyl/geranylgeranyl-PP => tocopherol/tocotorienol (M00112)
- Phylloquinone biosynthesis, chorismate (+ phytyl-PP) => phylloquinol (M00932)
- Plastoquinone biosynthesis, homogentisate + solanesyl-PP => plastoquinol (M00933)
